A KEGG organism pathway
Organism: Companilactobacillus pabuli (Prokaryotes > Bacteria > Bacilli > Companilactobacillus)
The steps and any description are KEGG's general ones. This genome's genes are matched to them by orthology.

[Reaction sequence 1]
Step 1: Pyruvate + Thiamin diphosphate => 2-(alpha-Hydroxyethyl)thiamine diphosphate. Pyruvate + Thiamin diphosphate <=> 2-(alpha-Hydroxyethyl)thiamine diphosphate + CO2 (R00014, EC 1.2.4.1). Catalysed by pyruvate dehydrogenase E1 component subunit alpha: pdhA (G6534_04045); pyruvate dehydrogenase E1 component subunit beta: G6534_04050.
Step 2: 2-(alpha-Hydroxyethyl)thiamine diphosphate + Enzyme N6-(lipoyl)lysine <=> [Dihydrolipoyllysine-residue acetyltransferase] S-acetyldihydrolipoyllysine + Thiamin diphosphate (R03270, EC 1.2.4.1). Catalysed by pyruvate dehydrogenase E1 component subunit alpha: pdhA; pyruvate dehydrogenase E1 component subunit beta: G6534_04050.
Step 3: [Dihydrolipoyllysine-residue acetyltransferase] S-acetyldihydrolipoyllysine <=> Acetyl-CoA + Enzyme N6-(dihydrolipoyl)lysine. Acetyl-CoA + Enzyme N6-(dihydrolipoyl)lysine <=> CoA + [Dihydrolipoyllysine-residue acetyltransferase] S-acetyldihydrolipoyllysine (R02569, EC 2.3.1.12). Catalysed by pyruvate dehydrogenase E2 component (dihydrolipoyllysine-residue acetyltransferase): G6534_04055.
  Alternative to steps 1-3: Pyruvate => Acetyl-CoA. Pyruvate + CoA + NAD+ <=> Acetyl-CoA + CO2 + NADH + H+ (R00209, EC 1.2.1.104). Catalysed by pyruvate dehydrogenase E1 component subunit alpha: pdhA; pyruvate dehydrogenase E1 component subunit beta: G6534_04050; dihydrolipoyl dehydrogenase: lpdA (G6534_04060); pyruvate dehydrogenase E2 component (dihydrolipoyllysine-residue acetyltransferase): G6534_04055.
Step 4: Enzyme N6-(dihydrolipoyl)lysine <=> Enzyme N6-(lipoyl)lysine. Enzyme N6-(dihydrolipoyl)lysine + NAD+ <=> Enzyme N6-(lipoyl)lysine + NADH + H+ (R07618, EC 1.8.1.4). Catalysed by dihydrolipoyl dehydrogenase: lpdA.

[Reaction sequence 2]
Step 1: Acetyl-CoA <=> Acetyl phosphate. Acetyl-CoA + Orthophosphate <=> CoA + Acetyl phosphate (R00230, EC 2.3.1.8). Catalysed by phosphate acetyltransferase: pta (G6534_02760).
Step 2: Acetyl phosphate <=> Acetate. ATP + Acetate <=> ADP + Acetyl phosphate (R00315, EC 2.7.2.1). Catalysed by acetate kinase: G6534_02870, G6534_10480, G6534_10550.

[Further reactions]
  Pyruvate <=> Phosphoenolpyruvate. ATP + Pyruvate + H2O <=> AMP + Phosphoenolpyruvate + Orthophosphate (R00199, EC 2.7.9.2). Catalysed by pyruvate, water dikinase: ppsA (G6534_05115).
  Phosphoenolpyruvate => Pyruvate. ATP + Pyruvate <=> ADP + Phosphoenolpyruvate (R00200, EC 2.7.1.40). Catalysed by pyruvate kinase: pyk (G6534_04600).
  Pyruvate => Acetyl phosphate. Pyruvate + Orthophosphate + Oxygen <=> Acetyl phosphate + Hydrogen peroxide + CO2 (R00207, EC 1.2.3.3). Catalysed by pyruvate oxidase: G6534_00585, spxB (G6534_08075).
  Acetyl phosphate => Acetate. Acetyl phosphate + H2O <=> Acetate + Orthophosphate (R00317, EC 3.6.1.7). Catalysed by acylphosphatase: G6534_06895.
  Acetyl-CoA => Acetoacetyl-CoA. 2 Acetyl-CoA <=> CoA + Acetoacetyl-CoA (R00238, EC 2.3.1.9). Catalysed by acetyl-CoA C-acetyltransferase: G6534_01685.
  (R)-Lactate <=> Pyruvate. (R)-Lactate + NAD+ <=> Pyruvate + NADH + H+ (R00704, EC 1.1.1.28). Catalysed by D-lactate dehydrogenase: G6534_04040, G6534_09715, G6534_09720.
  Phosphoenolpyruvate => Pyruvate. Nucleoside triphosphate + Pyruvate <=> NDP + Phosphoenolpyruvate (R02320, EC 2.7.1.40). Catalysed by pyruvate kinase: pyk.
  (S)-Malate <=> Fumarate. (S)-Malate <=> Fumarate + H2O (R01082, EC 4.2.1.2). Catalysed by fumarate hydratase, class II: G6534_08180.
  (S)-Malate => (S)-Lactate. (S)-Malate <=> (S)-Lactate + CO2 (R11074, EC 4.1.1.101). Catalysed by malolactic enzyme: G6534_04450.
  (S)-Lactate <=> Pyruvate. (S)-Lactate + NAD+ <=> Pyruvate + NADH + H+ (R00703, EC 1.1.1.27). Catalysed by L-lactate dehydrogenase: G6534_08550, G6534_09405, G6534_09415.
  Acetaldehyde <=> Acetyl-CoA. Acetaldehyde + CoA + NAD+ <=> Acetyl-CoA + NADH + H+ (R00228, EC 1.2.1.10). Catalysed by acetaldehyde dehydrogenase / alcohol dehydrogenase: adhE (G6534_02880).
  Ethanol <=> Acetaldehyde. Ethanol + NAD+ <=> Acetaldehyde + NADH + H+ (R00754, EC 1.1.1.1). Catalysed by acetaldehyde dehydrogenase / alcohol dehydrogenase: adhE.
  Methylglyoxal <=> (S)-Lactaldehyde. (S)-Lactaldehyde + NADP+ <=> Methylglyoxal + NADPH + H+ (R02260, EC 1.1.1.283). Catalysed by methylglyoxal/glyoxal reductase: G6534_08125.
  (R)-S-Lactoylglutathione <=> Methylglyoxal. (R)-S-Lactoylglutathione <=> Glutathione + Methylglyoxal (R02530, EC 4.4.1.5). Catalysed by lactoylglutathione lyase: G6534_01750, G6534_05610, G6534_05840.

Name of this pathway: Pyruvate metabolism - Companilactobacillus pabuli
KEGG pathway cpab00620
Class: Metabolism > Carbohydrate metabolism

[Modules complete in this genome]
  Phosphate acetyltransferase-acetate kinase pathway, acetyl-CoA => acetate (M00579)
  Pyruvate oxidation, pyruvate => acetyl-CoA (M00307)
